Type III secretion system in Flammeovirga MY04

Genome GCF_001682195.2 (Bacteroidota); 2 of 37 orthologous groups present.

- MltE, Lytic murein transglycosylase or regulatory protein (may contain LysM/invasin domain), includes type III secretion system proteins IagB/IpgF/YsaH (COG0741): MY04_RS17310 (WP_066211732.1, 304 aa), MY04_RS20220 (WP_066212837.1, 433 aa)
- YopM, Type III secretion system effector YopM, contains leucine-rich repeats (COG4886): MY04_RS01035 (WP_066205058.1, 674 aa), MY04_RS03150 (WP_158297535.1, 2635 aa), MY04_RS04430 (WP_066206905.1, 862 aa), MY04_RS05235 (WP_066207355.1, 995 aa), MY04_RS08295 (WP_066208536.1, 367 aa), MY04_RS09035 (WP_066208824.1, 212 aa), MY04_RS09040 (WP_066208826.1, 219 aa), MY04_RS10350 (WP_066209397.1, 295 aa), MY04_RS10595 (WP_066209482.1, 930 aa), MY04_RS11450 (WP_158297666.1, 382 aa), MY04_RS13885 (WP_066210456.1, 771 aa), MY04_RS16690 (WP_066211490.1, 575 aa), MY04_RS17330 (WP_066211739.1, 463 aa), MY04_RS19190 (WP_158297779.1, 238 aa), MY04_RS19195 (WP_158297780.1, 404 aa), MY04_RS19200 (WP_158297781.1, 406 aa), MY04_RS19205 (WP_066212360.1, 424 aa), MY04_RS24665 (WP_158297901.1, 157 aa), MY04_RS24675 (WP_158297902.1, 395 aa), MY04_RS24805 (WP_066215345.1, 385 aa), MY04_RS24815 (WP_158297905.1, 329 aa), MY04_RS24835 (WP_158297906.1, 384 aa), MY04_RS26760 (WP_066216151.1, 1189 aa)
Not found in this genome: FlgN (COG3418), LcrH (COG6021), LcrQ (COG6030), SctA (COG6009), SctB (COG6010), SctD (COG6011), SctE (COG5613), SctF (COG6012), SctG (COG3126), SctI (COG6013), SctJ (COG4669), SctK (COG6014), SctL (COG1317), SctN (COG1157), SctO (COG6015), SctP (COG6016), SctQ (COG1886), SctR (COG4790), SctS (COG4794), SctT (COG4791), SctU (COG4792), SctV (COG4789), SctW (COG6017), SycN (COG6023), TyeA (COG6024), YlqH (COG2257), YopE (COG6025), YopH (COG5599), YopP (COG6026), YopR (COG6028), YopT (COG6029), YscB (COG6020), YscE (COG6019), YscG (COG6018), YscX (COG6022)
